Organism: Gossypium armourianum. Proteins placed by automatic annotation (unreviewed entries).

Member: gluconokinase (EC 2.7.1.12). Genes: Goarm_016725 (A0A7J9JFR9)
  D-gluconate + ATP = 6-phospho-D-gluconate + ADP + H(+) [RHEA:19433]

Pathway: D-gluconate degradation (carbohydrate acid metabolism) in Gossypium armourianum.
